Lipid metabolism > fatty acid biosynthesis > endoplasmic reticulum-localized fatty acid elongase (FAE) system > very long chain fatty acid elongation > catalytic protein (CER2)
Avicennia marina, MapMan bin assignment (PLAZA 5.0)

Identifier: 5.1.6.2.1
Parent bin: Lipid metabolism > fatty acid biosynthesis > endoplasmic reticulum-localized fatty acid elongase (FAE) system > very long chain fatty acid elongation

Genes assigned to this bin (2):
- MSTRG.24424
- MSTRG.4242
